# Nonribosomal peptide structures - Gynuella sunshinyii
KEGG pathway gsn01054
Organism: Gynuella sunshinyii (Prokaryotes > Bacteria > other Gammaproteobacteria > Gynuella)
Genes are placed on KEGG's reference pathway by orthology. The organism may not use every step.
Class: Metabolism > Metabolism of terpenoids and polyketides

Genes
  YC6258_05924: aspartate racemase [K01779; EC 5.1.1.13]
